Nitrogen metabolism - Syntrophus aciditrophicus
KEGG pathway sat00910
Organism: Syntrophus aciditrophicus (Prokaryotes > Bacteria > Thermodesulfobacteriota > Syntrophus)
Genes are placed on KEGG's reference pathway by orthology. The organism may not use every step.
Class: Metabolism > Energy metabolism

[Reactions]
* Nitrite => Ammonia. Ammonia + 2 H2O + 6 Ferricytochrome c <=> Nitrite + 6 Ferrocytochrome c + 6 H+ (R05712, EC 1.7.2.2). Catalysed by nitrite reductase (cytochrome c-552): SYN_02616; cytochrome c nitrite reductase small subunit: SYN_02615.
* Carbamoyl phosphate => Carbamate. ATP + Carbamate <=> ADP + Carbamoyl phosphate (R01395, EC 2.7.2.2). Catalysed by carbamate kinase: SYN_01213.
* Ammonia => L-Glutamine. ATP + L-Glutamate + Ammonia <=> ADP + Orthophosphate + L-Glutamine (R00253, EC 6.3.1.2). Catalysed by glutamine synthetase: SYN_01613, SYN_01628.
* L-Glutamate <=> Ammonia. L-Glutamate + NAD+ + H2O <=> 2-Oxoglutarate + Ammonia + NADH + H+ (R00243, EC 1.4.1.2). Catalysed by glutamate dehydrogenase: SYN_01242.
* L-Glutamate <=> Ammonia. L-Glutamate + NADP+ + H2O <=> 2-Oxoglutarate + Ammonia + NADPH + H+ (R00248, EC 1.4.1.13, 1.4.1.4). Catalysed by glutamate dehydrogenase (NADP+): SYN_02382; glutamate synthase (NADPH) large chain: SYN_01630; glutamate synthase (NADPH) small chain: SYN_00606.
* L-Glutamine => L-Glutamate. 2 L-Glutamate + NADP+ <=> L-Glutamine + 2-Oxoglutarate + NADPH + H+ (R00114, EC 1.4.1.13). Catalysed by glutamate synthase (NADPH) large chain: SYN_01630; glutamate synthase (NADPH) small chain: SYN_00606.
* CO2 => HCO3-. HCO3- + H+ <=> CO2 + H2O (R10092, EC 4.2.1.1). Catalysed by carbonic anhydrase: SYN_02875.
* Hydroxylamine => Ammonia. Ammonia + NAD+ + H2O <=> Hydroxylamine + NADH + H+ (R00143, EC 1.7.99.1). Catalysed by hydroxylamine reductase: SYN_02614, SYN_02993.
